Nucleotide metabolism > pyrimidines > catabolism > pseudouridine catabolic pathway
Malus domestica, MapMan bin assignment (PLAZA 5.0)

Identifier: 6.2.4.7
Parent bin: Nucleotide metabolism > pyrimidines > catabolism
Child terms with annotated genes: Nucleotide metabolism > pyrimidines > catabolism > pseudouridine catabolic pathway > pseudouridine kinase (PUKI) (1); Nucleotide metabolism > pyrimidines > catabolism > pseudouridine catabolic pathway > pseudouridine monophosphate glycosylase (PUMY) (1)

Nucleotide metabolism > pyrimidines > catabolism > pseudouridine catabolic pathway > pseudouridine kinase (PUKI) (1):
MD10G1080400

Nucleotide metabolism > pyrimidines > catabolism > pseudouridine catabolic pathway > pseudouridine monophosphate glycosylase (PUMY) (1):
MD11G1196200
